A KEGG organism pathway
Organism: Marnyiella aurantia (Prokaryotes > Bacteria > Bacteroidota > Marnyiella)
Genes are placed on KEGG's reference pathway by orthology. The organism may not use every step.
Only part of this genome's gene assignments is listed here.

[Reactions]
- Chloroacetaldehyde => Chloroacetic acid. Chloroacetaldehyde + NAD+ + H2O <=> Chloroacetic acid + NADH + H+ (R05286, EC 1.2.1.3). Catalysed by aldehyde dehydrogenase (NAD+): H1R16_00855.
- trans-3-Chloroallyl aldehyde => trans-3-Chloroacrylic acid. trans-3-Chloroallyl aldehyde + H2O <=> trans-3-Chloroacrylic acid + 2 H+ (R05237, EC 1.2.1.3). Catalysed by aldehyde dehydrogenase (NAD+): H1R16_00855.
- cis-3-Chloroallyl aldehyde => cis-3-Chloroacrylic acid. cis-3-Chloroallyl aldehyde + H2O <=> cis-3-Chloroacrylic acid + 2 H+ (R05238, EC 1.2.1.3). Catalysed by aldehyde dehydrogenase (NAD+): H1R16_00855.

The pathway described above: Chloroalkane and chloroalkene degradation - Marnyiella aurantia
KEGG pathway cbau00625
Class: Metabolism > Xenobiotics biodegradation and metabolism
